One subsystem of Path2Models BMID000000140638, a genome-scale metabolic model of Nematostella vectensis: 23 reactions and 30 genes.
The model assigns no subsystems; reactions are grouped by the KEGG pathway of their KEGG reaction, so a group may be only a fragment of its pathway. Arrows are two-way because the pipeline did not curate directions.

reaction | equation | compartment | EC | gene rule | PMID
isocitrate hydro-lyase (cis-aconitate-forming) | H2O + cis-aconitate(3-) ⇌ isocitrate(3-) | intracellular | 4.2.1.3 | NEMVE_v1g179073 or NEMVE_v1g68429 or NEMVE_v1g93721 | -
citrate hydro-lyase (cis-aconitate-forming) | H2O + cis-aconitate(3-) ⇌ citrate | intracellular | 4.2.1.3, 4.2.1.4 | NEMVE_v1g179073 or NEMVE_v1g68429 or NEMVE_v1g93721 | -
acetyl-CoA:oxaloacetate C-acetyltransferase (thioester-hydrolysing) | H2O + acetyl-CoA(4-) + oxaloacetate ⇌ H(+) + CoA + citrate | intracellular | 2.3.3.1, 2.3.3.3, 4.1.3.7 | NEMVE_v1g82156 or NEMVE_v1g211386 | -
Acetyl-CoA:acetyl-CoA C-acetyltransferase | CoA + acetoacetyl-CoA(4-) ⇌ 2 acetyl-CoA(4-) | intracellular | 2.3.1.16, 2.3.1.9 | NEMVE_v1g169195 or NEMVE_v1g239738 | -
acetyl-CoA:glyoxylate C-acetyltransferase (thioester-hydrolysing, carboxymethyl-forming) | H2O + acetyl-CoA(4-) + glyoxylate ⇌ H(+) + CoA + (S)-malate | intracellular | 2.3.3.9, 4.1.3.2 | NEMVE_v1g160432 | -
(S)-malate:NAD+ oxidoreductase | H(+) + NADH(2-) + oxaloacetate ⇌ NAD(+) + (S)-malate | intracellular | 1.1.1.299, 1.1.1.37, 1.1.1.38 | NEMVE_v1g185681 or NEMVE_v1g248519 | -
D-Glycerate:NAD+ 2-oxidoreductase | H(+) + NADH(2-) + 3-hydroxypyruvate ⇌ D-glycerate + NAD(+) | intracellular | 1.1.1.26, 1.1.1.29, 1.1.1.79, 1.1.1.81 | NEMVE_v1g159915 or NEMVE_v1g185114 | -
ATP:(R)-glycerate 3-phosphotransferase | H(+) + 3-phospho-D-glycerate + ADP ⇌ D-glycerate + ATP | intracellular | 2.7.1.31 | NEMVE_v1g188893 | -
D-Glycerate:NADP+ 2-oxidoreductase | H(+) + 3-hydroxypyruvate + NADPH ⇌ D-glycerate + NADP(+) | intracellular | 1.1.1.79, 1.1.1.81, 1.1.1.92 | NEMVE_v1g159915 or NEMVE_v1g185114 | -
glycolate:NADP+ oxidoreductase | H(+) + NADPH + glyoxylate ⇌ glycolate + NADP(+) | intracellular | 1.1.1.26, 1.1.1.79 | NEMVE_v1g159915 or NEMVE_v1g185114 or NEMVE_v1g157632 or NEMVE_v1g228877 | -
Glycolate:oxygen 2-oxidoreductase | hydrogen peroxide + glyoxylate ⇌ glycolate + dioxygen | intracellular | 1.1.3.-, 1.1.3.15 | NEMVE_v1g157632 or NEMVE_v1g228877 or NEMVE_v1g159915 or NEMVE_v1g185114 | -
Glycolate:NAD+ oxidoreductase | H(+) + NADH(2-) + glyoxylate ⇌ glycolate + NAD(+) | intracellular | 1.1.1.26, 1.1.1.29, 1.1.1.79 | NEMVE_v1g157632 or NEMVE_v1g159915 or NEMVE_v1g185114 or NEMVE_v1g228877 | -
glycine synthase | glycine + (6S)-5,6,7,8-tetrahydrofolate + NAD(+) ⇌ NADH(2-) + CO(2) + NH4(+) + (6R)-5,10-methylenetetrahydrofolate | intracellular | 1.4.4.2, 1.8.1.4, 2.1.2.10 | NEMVE_v1g81576 | -
5,10-Methylenetetrahydrofolate:glycine hydroxymethyltransferase | (6R)-5,10-methylenetetrahydrofolate + H2O + glycine ⇌ L-serine + (6S)-5,6,7,8-tetrahydrofolate | intracellular | 2.1.2.1 | NEMVE_v1g129467 or NEMVE_v1g184037 or NEMVE_v1g137645 | -
L-Serine:glyoxylate aminotransferase | L-serine + glyoxylate ⇌ glycine + 3-hydroxypyruvate | intracellular | 2.6.1.45 | NEMVE_v1g112567 | -
Glycine:2-oxoglutarate aminotransferase | 2-oxoglutarate + glycine ⇌ glyoxylate + L-glutamate | intracellular | 2.6.1.4, 2.6.1.44 | NEMVE_v1g112567 or NEMVE_v1g214753 or NEMVE_v1g190461 | -
L-Glutamate:ammonia ligase (ADP-forming) | H(+) + L-glutamine zwitterion + ADP + phosphate ⇌ NH4(+) + ATP + L-glutamate | intracellular | 6.3.1.2 | NEMVE_v1g243257 | -
hydroxypyruvate aldose-ketose-isomerase | 3-hydroxypyruvate ⇌ 2-hydroxy-3-oxopropanoate | intracellular | 5.3.1.22 | NEMVE_v1g180263 | -
hydrogen-peroxide:hydrogen-peroxide oxidoreductase | 2 H2O + dioxygen ⇌ 2 hydrogen peroxide | intracellular | 1.11.1.21, 1.11.1.6 | NEMVE_v1g103289 | -
(R)-Methylmalonyl-CoA CoA-carbonylmutase | succinyl-CoA(5-) ⇌ (R)-methylmalonyl-CoA(5-) | intracellular | 5.4.99.2 | NEMVE_v1g238314 | -
Propanoyl-CoA:carbon-dioxide ligase (ADP-forming) | H(+) + (S)-methylmalonyl-CoA(5-) + ADP + phosphate ⇌ ATP + bicarbonate + propionyl-CoA(4-) | intracellular | 6.4.1.3 | NEMVE_v1g171935 or NEMVE_v1g188859 | -
N-Formyl-L-aspartate amidohydrolase | H2O + N-formyl-L-aspartate(2-) ⇌ formate + L-aspartate(1-) | intracellular | 3.5.1.15, 3.5.1.8 | NEMVE_v1g176105 | -
N-Formyl-L-kynurenine amidohydrolase | H(+) + L-kynurenine zwitterion + formate ⇌ N-formyl-L-kynurenine zwitterion + H2O | intracellular | 3.5.1.9 | NEMVE_v1g203948 | -

Genes: NEMVE_v1g179073, NEMVE_v1g68429, NEMVE_v1g93721, NEMVE_v1g82156, NEMVE_v1g211386, NEMVE_v1g185681, NEMVE_v1g248519, NEMVE_v1g169195, NEMVE_v1g239738, NEMVE_v1g243257, NEMVE_v1g188893, NEMVE_v1g112567, NEMVE_v1g129467, NEMVE_v1g184037, NEMVE_v1g137645, NEMVE_v1g159915, NEMVE_v1g185114, NEMVE_v1g214753, NEMVE_v1g190461, NEMVE_v1g238314, NEMVE_v1g171935, NEMVE_v1g188859, NEMVE_v1g176105, NEMVE_v1g203948, NEMVE_v1g160432, NEMVE_v1g180263, NEMVE_v1g157632, NEMVE_v1g228877, NEMVE_v1g81576, NEMVE_v1g103289

Subsystem: Glyoxylate and dicarboxylate metabolism